Organism: Natrarchaeobius chitinivorans. Proteins placed by automatic annotation (unreviewed entries).

Sub-pathway: L-glutamate from L-proline
Step 1 of 2: proline dehydrogenase (EC 1.5.5.2). Genes: EA473_17685 (A0A3N6LR19), EA473_14965 (A0A3N6LTX9)
  L-proline + a quinone = (S)-1-pyrroline-5-carboxylate + a quinol + H(+) [RHEA:23784]

Pathway: L-proline degradation into L-glutamate (amino-acid degradation) in Natrarchaeobius chitinivorans.
